Organism: Utricularia gibba
Source: MapMan bin assignment (PLAZA 5.0)

Genes assigned to this bin (1):
- unitig_0.g1078

MapMan bin: Cell wall organisation > cutin and suberin > alkyl-hydrocinnamate biosynthesis > feruroyl-coenzyme A transferase
Identifier: 21.9.2.1
Parent bin: Cell wall organisation > cutin and suberin > alkyl-hydrocinnamate biosynthesis
